Gluconeogenesis in Halobacterium hubeiense

Class: Carbohydrate biosynthesis. Proteins placed by automatic annotation (unreviewed entries).

Member: pyruvate, water dikinase (EC 2.7.9.2). Genes: ppsA (HHUB_1474, A0A0U5GY01)
  pyruvate + ATP + H2O = phosphoenolpyruvate + AMP + phosphate + 2 H(+) [RHEA:11364]
Member: glucose-6-phosphate isomerase (EC 5.3.1.9). Genes: pgi (HHUB_3297, A0A0U5H5I8)
  alpha-D-glucose 6-phosphate = beta-D-fructose 6-phosphate [RHEA:11816]
Member: triose-phosphate isomerase (EC 5.3.1.1). Genes: tpiA (HHUB_2227, A0A0U5H3Q1)
  D-glyceraldehyde 3-phosphate = dihydroxyacetone phosphate [RHEA:18585]
Member: phosphoenolpyruvate carboxykinase (ATP) (EC 4.1.1.49). Genes: HHUB_4027 (A0A0U5H9B8)
  oxaloacetate + ATP = phosphoenolpyruvate + ADP + CO2 [RHEA:18617]
